FMN biosynthesis in Kordia algicida OT-1

Class: Cofactor biosynthesis. Proteins placed by automatic annotation (unreviewed entries).

Sub-pathway: FMN from riboflavin (ATP route)
Step 1 of 1: riboflavin kinase (EC 2.7.1.26); FAD synthase (EC 2.7.7.2). Genes: KAOT1_18952 (A9DNT3)
  riboflavin + ATP = FMN + ADP + H(+) [RHEA:14357]
  FMN + ATP + H(+) = FAD + diphosphate [RHEA:17237]
